A KEGG organism pathway
Organism: Rossellomorea vietnamensis (Prokaryotes > Bacteria > Bacilli > Rossellomorea)
The steps and any description are KEGG's general ones. This genome's genes are matched to them by orthology.

Reactions:
* Cephalosporin C => Deacetylcephalosporin C. Cephalosporin C + H2O <=> Deacetylcephalosporin C + Acetate (R03062, EC 3.1.1.41). Catalysed by cephalosporin-C deacetylase: FHE72_21545.
* Penicillin => Penicilloic acid. Penicillin + H2O <=> Penicilloic acid (R06363, EC 3.5.2.6). Catalysed by beta-lactamase class A: bla (FHE72_17245).

Name of this pathway: Penicillin and cephalosporin biosynthesis - Rossellomorea vietnamensis
KEGG pathway bvq00311
Class: Metabolism > Biosynthesis of other secondary metabolites
